FMN biosynthesis in Lentinus brumalis

Class: Cofactor biosynthesis. Proteins placed by automatic annotation (unreviewed entries).

Other members. Genes: OH76DRAFT_1399851 (A0A371DL26)
